FAD biosynthesis in Spizaetus tyrannus

Class: Cofactor biosynthesis. Proteins placed by automatic annotation (unreviewed entries).

Sub-pathway: FAD from FMN
Step 1 of 1: FAD synthase (EC 2.7.7.2). Genes: Flad1 (SPITYR_R05018, A0A7L0CHH1)
  FMN + ATP + H(+) = FAD + diphosphate [RHEA:17237]
